Pathway: Galactose metabolism - Melaminivora jejuensis
KEGG pathway mje00052
Organism: Melaminivora jejuensis (Prokaryotes > Bacteria > Betaproteobacteria > Melaminivora)
The steps and any description are KEGG's general ones. This genome's genes are matched to them by orthology.
Class: Metabolism > Carbohydrate metabolism

Reactions
  alpha-D-Glucose <=> alpha-D-Glucose 6-phosphate. ATP + alpha-D-Glucose <=> ADP + alpha-D-Glucose 6-phosphate (R01786, EC 2.7.1.2). Catalysed by glucokinase: LVC68_02520.
  D-Glucose 1-phosphate <=> UDP-glucose. UTP + D-Glucose 1-phosphate <=> Diphosphate + UDP-glucose (R00289, EC 2.7.7.9). Catalysed by UTP--glucose-1-phosphate uridylyltransferase: galU (LVC68_12525).
